# Homologous recombination - Strigops habroptila (Kakapo)
KEGG pathway shab03440
Organism: Strigops habroptila (Kakapo) (Eukaryotes > Animals > Birds > Psittaciformes)
Derived from the reference map by orthology, which does not show that the pathway is active here.
Class: Genetic Information Processing > Replication and repair

[Interactions and regulation (reference wiring, genes placed by orthology)]
  ATM phosphorylates BRCA1.
  BRCA1 binds BRIP1, 115608066 [BARD1], RBBP8, PALB2 and ABRAXAS1.
  BRCA1 is linked to BRCA2 (relation type not given).
  RBBP8 binds MRE11.
  BRIP1 binds TOPBP1.
  PALB2 binds BRCA2.
  RAD50 binds MRE11 and RBBP8.
  RAD50 is linked to NBN (relation type not given).
  BABAM1 binds BABAM2, BRCC3 and ABRAXAS1.
  BABAM1 is linked to UIMC1 (relation type not given).
  SYCP3 inhibits BRCA2.

[Genes]
  PNPT1 (115610032): polyribonucleotide nucleotidyltransferase [K00962; EC 2.7.7.8]
  CDK1 (115608806): cyclin-dependent kinase 1 [K02087; EC 2.7.11.22, 2.7.11.23]
  CDK2 (115618715): cyclin-dependent kinase 2 isoform X1 [K02206; EC 2.7.11.22]
  MCM5 (115604684): LOW QUALITY PROTEIN: DNA replication licensing factor MCM5 [K02209; EC 5.6.2.3]
  MCM4 (115600636): DNA replication licensing factor MCM4 [K02212; EC 5.6.2.3]
  CHEK1 (115616326): serine\/threonine-protein kinase Chk1 isoform X1 [K02216; EC 2.7.11.1]
  POLD2 (115618435): DNA polymerase delta subunit 2 [K02328]
  MCM2 (115614685): DNA replication licensing factor MCM2 [K02540; EC 5.6.2.3]
  MCM3 (115609770): DNA replication licensing factor MCM3 [K02541; EC 5.6.2.3]
  MCM6 (115608686): DNA replication licensing factor MCM6 [K02542; EC 5.6.2.3]
  RAD1 (115619652): cell cycle checkpoint protein [K02830; EC 3.1.11.2]
  SSBP1 (115605936): LOW QUALITY PROTEIN: single-stranded DNA-binding protein, mitochondrial [K03111]
  TOP3A (115606502): DNA topoisomerase III [K03165; EC 5.6.2.1]
  TOP3B (115614285): DNA topoisomerase III [K03165; EC 5.6.2.1]
  POLD3 (115604254): DNA polymerase delta subunit 3 [K03504]
  TP53 (115602932): cellular tumor antigen p53 isoform X1 [K04451]
  RAD51 (115606979): DNA repair protein RAD51 [K04482]
  ATM (115603804): serine-protein kinase ATM isoform X1 [K04728; EC 2.7.11.1]
  ATR (115611184): serine\/threonine-protein kinase ATR [K06640; EC 2.7.11.1]
  CHEK2 (115614786): serine\/threonine-protein kinase Chk2 isoform X1 [K06641; EC 2.7.11.1]
  RAD17 (115619381): cell cycle checkpoint protein [K06662]
  RPA1 (115601872): replication protein A 70 kDa DNA-binding subunit [K07466]
  MLH1 (115611354): DNA mismatch repair protein MLH1 [K08734]
  MSH6 (115613441): DNA mismatch repair protein MSH6 [K08737]
  BRCA2 (115603615): breast cancer type 2 susceptibility protein [K08775]
  MUS81 (115602989): crossover junction endonuclease MUS81 [K08991; EC 3.1.22.-]
  SLX4 (115607473): structure-specific endonuclease subunit SLX4 (BTB/POZ domain-containing protein 12) [K10484]
  UBE2N (115605832): ubiquitin-conjugating enzyme E2 N [K10580; EC 2.3.2.23]
  HERC2 (115604575): E3 ubiquitin-protein ligase HERC2 isoform X1 [K10595; EC 2.3.2.26]
  BRCA1 (115617619): breast cancer type 1 susceptibility protein isoform X1 [K10605; EC 2.3.2.27]
  RAD18 (115614554): E3 ubiquitin-protein ligase RAD18 [K10627; EC 2.3.2.27]
  RNF8 (115614030): E3 ubiquitin-protein ligase RNF8 [K10667; EC 2.3.2.27]
  115608066: BRCA1-associated RING domain protein 1-like [K10683]
  UBE2V2 (115609802): ubiquitin-conjugating enzyme E2 variant [K10704]
  115615126: ubiquitin-conjugating enzyme E2 variant [K10704]
  TOPBP1 (115603829): topoisomerase (DNA) II binding protein 1 [K10728]
  RECQL4 (115604679): ATP-dependent DNA helicase Q4 [K10730; EC 5.6.2.4]
  RPA2 (115615933): replication factor A2 [K10739]
  RPA3 (115619521): replication factor A3 [K10740]
  DNA2 (115608172): DNA replication ATP-dependent helicase/nuclease Dna2 [K10742; EC 5.6.2.3, 3.1.-.-]
  EXO1 (115613793): exonuclease 1 [K10746; EC 3.1.-.-]
  MRE11 (115603780): double-strand break repair protein MRE11 [K10865]
  RAD50 (115615594): DNA repair protein RAD50 [K10866; EC 3.6.-.-]
  NBN (115604861): nibrin [K10867]
  RAD51B (115606285): RAD51-like protein 1 [K10869]
  RAD51C (115601866): RAD51-like protein 2 [K10870]
  RAD51D (115602102): RAD51-like protein 3 [K10871]
  RAD52 (115605374): DNA repair and recombination protein RAD52 [K10873]
  RAD54L (115611427): DNA repair and recombination protein RAD54 and RAD54-like protein [K10875; EC 5.6.2.-]
  RAD54B (115619153): DNA repair and recombination protein RAD54B [K10877; EC 5.6.2.-]
  XRCC2 (115604951): DNA-repair protein XRCC2 [K10879]
  XRCC3 (115606530): DNA-repair protein XRCC3 [K10880]
  FANCM (115607536): fanconi anemia group M protein [K10896]
  PALB2 (115606782): partner and localizer of BRCA2 [K10897]
  115605248: werner syndrome ATP-dependent helicase [K10900; EC 5.6.2.4]
  BLM (115612956): bloom syndrome protein [K10901; EC 5.6.2.4]
  RECQL5 (115616500): ATP-dependent DNA helicase Q5 [K10902; EC 5.6.2.4]
  HUS1 (115614257): HUS1 checkpoint protein [K10903]
  ATRIP (115614709): ATR interacting protein [K10905]
  RMI1 (115601262): RecQ-mediated genome instability protein 1 [K10990]
  RAD9A (115607026): cell cycle checkpoint control protein RAD9A [K10994; EC 3.1.11.2]
  115602913: histone H2A-IV-like [K11251]
  115604122: histone H2A-beta, sperm-like [K11251]
  115604434: histone H2A-beta, sperm-like [K11251]
  115605892: histone H2A-IV [K11251]
  115605893: histone H2A-IV [K11251]
  115605894: histone H2A-IV [K11251]
  115605895: histone H2A-like [K11251]
  115605896: histone H2A type 2-C [K11251]
  115605897: histone H2A type 2-C [K11251]
  115605911: histone H2A [K11251]
  115608120: core histone macro-H2A.2 isoform X1 [K11251]
  115611050: histone H2A.Z [K11251]
  115614722: histone H2A type 2-B [K11251]
  115615536: core histone macro-H2A.1 isoform X1 [K11251]
  115616409: histone H2A [K11251]
  PDS5B (115603690): sister chromatid cohesion protein PDS5 homolog B isoform X1 [K11267]
  PDS5A (115611028): sister chromatid cohesion protein PDS5 homolog A isoform X1 [K11267]
  115605880: histone H1.11L-like [K11275]
  115605881: histone H1.03-like [K11275]
  115605882: histone H1.10-like [K11275]
  115605883: histone H1.10 [K11275]
  115605884: histone H1.01 [K11275]
  115605908: histone H1 [K11275]
  115605963: histone H5 [K11275]
  115614721: histone H1x [K11275]
  115618881: histone H1-like [K11275]
  BRCC3 (115612674): lys-63-specific deubiquitinase BRCC36 isoform X1 [K11864; EC 3.4.19.-]
  BABAM2 (115613527): BRISC and BRCA1-A complex member 2 [K12173]
  PIF1 (115611655): ATP-dependent DNA helicase PIF1 [K15255; EC 5.6.2.3]
  GEN1 (115610057): holliday junction resolvase GEN1/YEN1 [K15338; EC 3.1.-.-]
  BRIP1 (115601973): fanconi anemia group J protein [K15362; EC 5.6.2.3]
  RMI2 (115606768): RecQ-mediated genome instability protein 2 [K15365]
  PIAS4 (115618170): E3 SUMO-protein ligase PIAS4 [K16065; EC 2.3.2.27]
  SYCP3 (115604750): synaptonemal complex protein 3 [K19528]
  RBBP8 (115614933): DNA endonuclease RBBP8 [K20773; EC 3.1.-.-]
  ABRAXAS1 (115610349): BRCA1-A complex subunit Abraxas [K20774]
  UIMC1 (115615586): BRCA1-A complex subunit RAP80 [K20775]
  BABAM1 (115618129): BRISC and BRCA1-A complex member 1 isoform X1 [K20776]
  RNF168 (115611455): E3 ubiquitin-protein ligase RNF168 [K20779; EC 2.3.2.31]
  TP53BP1 (115612919): tumor suppressor p53-binding protein 1 [K20915]
  NSMCE2 (115618903): E3 SUMO-protein ligase NSE2 [K22756; EC 2.3.2.-]
  FIGNL1 (115617064): fidgetin-like protein 1 isoform X1 [K22766; EC 5.6.2.-]
  SMC5 (115619681): structural maintenance of chromosomes protein 5 [K22803]
  SMC6 (115610056): structural maintenance of chromosomes protein 6 [K22804]
  SPIDR (115600658): DNA repair-scaffolding protein [K22806]
  NSMCE1 (115606229): non-structural maintenance of chromosomes element 1 [K22817; EC 2.3.2.27]
  115603484: non-structural maintenance of chromosomes element 3 [K22823]
  NSMCE4A (115608104): non-structural maintenance of chromosomes element 4 [K22825]
  ZSWIM7 (115601993): zinc finger SWIM domain-containing protein 7 [K25770]
